Pathway: Bacterial secretion system - Vibrio navarrensis
KEGG pathway vnv03070
Organism: Vibrio navarrensis (Prokaryotes > Bacteria > other Gammaproteobacteria > Vibrio)
Projected from a reference pathway through KEGG orthologs, so not all of it need apply to this organism.
Only part of this genome's gene assignments is listed here.
Class: Environmental Information Processing > Membrane transport

Gram-negative bacteria secrete a wide range of proteins whose functions include biogenesis of organelles, such as pilli and flagella, nutrient acquisition, virulence, and efflux of drugs and other toxins. Six distinct secretion systems have been shown to mediate protein export through the inner and outer membranes of Gram-negative bacteria. These pathways are highly conserved throughout the Gram-negative bacterial species. In Gram-positive bacteria, secreted proteins are commonly translocated across the single membrane by the Sec pathway or the two-arginine (Tat) pathway.

Genes
  gspC (IF132_14610): general secretion pathway protein C [K02452]
  gspD (IF132_14605): general secretion pathway protein D [K02453]
  gspE (IF132_14600): general secretion pathway protein E [K02454; EC 7.4.2.8]
  gspF (IF132_14595): general secretion pathway protein F [K02455]
  gspG (IF132_14590): general secretion pathway protein G [K02456]
  gspH (IF132_14585): general secretion pathway protein H [K02457]
  gspI (IF132_14580): general secretion pathway protein I [K02458]
  gspJ (IF132_14575): general secretion pathway protein J [K02459]
  gspK (IF132_14570): general secretion pathway protein K [K02460]
  gspL (IF132_14565): general secretion pathway protein L [K02461]
  secA (IF132_12870): preprotein translocase subunit SecA [K03070; EC 7.4.2.8]
  secB (IF132_16570): preprotein translocase subunit SecB [K03071]
  secD (IF132_05520): preprotein translocase subunit SecD [K03072]
  secD (IF132_12280): preprotein translocase subunit SecD [K03072]
  secE (IF132_16170): preprotein translocase subunit SecE [K03073]
  secF (IF132_05515): preprotein translocase subunit SecF [K03074]
  secF (IF132_12275): preprotein translocase subunit SecF [K03074]
  secG (IF132_18705): preprotein translocase subunit SecG [K03075]
  secY (IF132_17035): preprotein translocase subunit SecY [K03076]
  ffh (IF132_18300): signal recognition particle subunit SRP54 [K03106; EC 3.6.5.4]
  ftsY (IF132_15865): fused signal recognition particle receptor [K03110]
  tatA (IF132_14745): sec-independent protein translocase protein TatA [K03116]
  tatB (IF132_14740): sec-independent protein translocase protein TatB [K03117]
  tatC (IF132_14735): sec-independent protein translocase protein TatC [K03118]
  yajC (IF132_12285): preprotein translocase subunit YajC [K03210]
  yidC (IF132_15320): YidC/Oxa1 family membrane protein insertase [K03217]
  tssM (IF132_03220): type VI secretion system protein ImpL [K11891]
  tssL (IF132_03215): type VI secretion system protein ImpK [K11892]
  tssI (IF132_03285): type VI secretion system secreted protein VgrG [K11904]
  tssJ (IF132_03205): type VI secretion system protein VasD [K11906]
  tssH (IF132_03275): type VI secretion system protein VasG [K11907]
  tagH (IF132_03200): type VI secretion system protein [K11913]
  tolC (IF132_13060): outer membrane channel protein TolC [K12340]
